Organism: Phyllostachys edulis
Source: MapMan bin assignment (PLAZA 5.0)

Genes assigned to this bin (2):
- PH02Gene06841
- PH02Gene20481

MapMan bin: Coenzyme metabolism > chlorophyll metabolism > chlorophyll biosynthesis > chlorophyllide a oxygenase (CAO)
Identifier: 7.13.1.6
Parent bin: Coenzyme metabolism > chlorophyll metabolism > chlorophyll biosynthesis
